Brassinosteroid biosynthesis in Burkholderia glumae (strain BGR1)
Subsystem of Path2Models BMID000000141058, a genome-scale metabolic model of Burkholderia glumae (strain BGR1). It holds 1 reaction and 1 gene.
The model assigns no subsystems; reactions are grouped by the KEGG pathway of their KEGG reaction, so a group may be only a fragment of its pathway. Arrows are two-way because the pipeline did not curate directions.

1. 3-beta-hydroxysteroid dehydrogenase, EC 1.1.1.-, 1.1.1.145
   H(+) + NADH(2-) + campest-4-en-3-one <=> campest-4-en-3beta-ol + NAD(+)  (intracellular)
   Genes: MetaCyc_GJI5_1023_MONOMER